Zosma55g00480 targets
Zostera marina, PlantRegMap

Method: promoter scan with the factor's binding motif, no further support

Genes with the motif in their promoter (360):
Zosma100g00300, Zosma104g00050, Zosma105g00020, Zosma105g00480, Zosma106g00090, Zosma106g00180, Zosma106g00480, Zosma107g00080, Zosma107g00440, Zosma107g00780, Zosma108g00030, Zosma108g00050, Zosma108g00240, Zosma111g00190, Zosma111g00430, Zosma112g00290, Zosma112g00590, Zosma113g00350, Zosma114g00150, Zosma114g00180, Zosma114g01090, Zosma117g00720, Zosma118g00490, Zosma118g00500, Zosma119g00180,
Zosma11g01210, Zosma120g00110, Zosma123g00690, Zosma125g00560, Zosma125g00570, Zosma12g00210, Zosma12g00310, Zosma132g00180, Zosma134g00190, Zosma135g00400, Zosma135g00490, Zosma137g00420, Zosma138g00040, Zosma13g01090, Zosma146g00890, Zosma148g00020, Zosma149g00110, Zosma14g00400, Zosma14g01130, Zosma14g01570, Zosma14g01580, Zosma14g01720, Zosma150g00140, Zosma150g00360, Zosma150g00390,
Zosma152g00080, Zosma155g00120, Zosma159g00210, Zosma15g00480, Zosma15g01370, Zosma160g00270, Zosma160g00290, Zosma161g00790, Zosma162g00640, Zosma163g00020, Zosma166g00150, Zosma166g00620, Zosma168g00090, Zosma16g00070, Zosma16g00290, Zosma16g00680, Zosma16g01020, Zosma171g00350, Zosma171g00570, Zosma172g00310, Zosma173g00130, Zosma176g00350, Zosma177g00180, Zosma178g00460, Zosma179g00200,
Zosma180g00310, Zosma189g00110, Zosma189g00290, Zosma189g00470, Zosma18g00660, Zosma18g01360, Zosma193g00320, Zosma1g01340, Zosma1g01500, Zosma1g01810, Zosma1g02810, Zosma1g03260, Zosma1g03650, Zosma1g03850, Zosma201g00160, Zosma201g00210, Zosma202g00360, Zosma202g00450, Zosma205g00290, Zosma205g00390, Zosma208g00160, Zosma20g00160, Zosma20g00190, Zosma20g00230, Zosma20g00430,
Zosma20g00540, Zosma20g00800, Zosma214g00200, Zosma214g00280, Zosma215g00240, Zosma216g00060, Zosma216g00120, Zosma21g01020, Zosma21g01030, Zosma21g01050, Zosma222g00100, Zosma223g00250, Zosma223g00440, Zosma225g00090, Zosma225g00230, Zosma225g00290, Zosma228g00130, Zosma22g00030, Zosma22g00400, Zosma22g01020, Zosma235g00060, Zosma237g00120, Zosma238g00150, Zosma239g00250, Zosma23g00650,
Zosma23g00810, Zosma23g01450, Zosma240g00280, Zosma246g00180, Zosma246g00320, Zosma246g00350, Zosma246g00360, Zosma249g00170, Zosma24g00010, Zosma252g00070, Zosma257g00020, Zosma257g00050, Zosma258g00120, Zosma262g00060, Zosma263g00020, Zosma264g00210, Zosma264g00280, Zosma264g00290, Zosma265g00270, Zosma267g00040, Zosma26g00570, Zosma271g00170, Zosma277g00210, Zosma278g00090, Zosma278g00190,
Zosma27g00780, Zosma27g00900, Zosma27g00960, Zosma27g01330, Zosma27g01390, Zosma281g00070, Zosma283g00010, Zosma286g00150, Zosma28g00350, Zosma291g00170, Zosma291g00180, Zosma29g00500, Zosma29g00750, Zosma29g01140, Zosma29g01480, Zosma2g00110, Zosma2g00940, Zosma2g01000, Zosma2g01010, Zosma2g01500, Zosma2g01790, Zosma2g03180, Zosma2g03220, Zosma300g00020, Zosma30g00050,
Zosma30g01050, Zosma313g00060, Zosma313g00110, Zosma31g01490, Zosma31g01570, Zosma32g00190, Zosma32g00870, Zosma332g00020, Zosma338g00050, Zosma339g00040, Zosma344g00060, Zosma344g00120, Zosma345g00070, Zosma345g00120, Zosma34g00020, Zosma34g00780, Zosma34g01150, Zosma34g01170, Zosma350g00020, Zosma355g00010, Zosma356g00140, Zosma35g00170, Zosma35g00180, Zosma361g00120, Zosma36g00080,
Zosma373g00160, Zosma374g00130, Zosma37g00350, Zosma37g00920, Zosma37g01020, Zosma389g00170, Zosma38g00260, Zosma38g00480, Zosma38g01010, Zosma38g01020, Zosma38g01110, Zosma391g00060, Zosma39g00290, Zosma39g00490, Zosma39g00510, Zosma3g00330, Zosma3g00340, Zosma3g00710, Zosma3g01060, Zosma3g01360, Zosma3g01410, Zosma3g01720, Zosma3g02010, Zosma401g00240, Zosma40g00090,
Zosma40g00470, Zosma40g00510, Zosma418g00160, Zosma418g00170, Zosma418g00180, Zosma41g00170, Zosma41g00330, Zosma42g00030, Zosma42g00640, Zosma42g01040, Zosma42g01150, Zosma42g01280, Zosma44g00790, Zosma44g01530, Zosma450g00070, Zosma450g00090, Zosma454g00040, Zosma462g00030, Zosma46g00020, Zosma46g00350, Zosma46g00630, Zosma477g00020, Zosma495g00030, Zosma495g00100, Zosma49g00230,
Zosma49g00310, Zosma4g00400, Zosma4g01300, Zosma4g01600, Zosma4g01770, Zosma506g00020, Zosma506g00030, Zosma50g00810, Zosma52g00410, Zosma52g00600, Zosma530g00040, Zosma53g00040, Zosma545g00020, Zosma54g00070, Zosma551g00010, Zosma55g00350, Zosma55g00360, Zosma563g00060, Zosma56g00280, Zosma57g00560, Zosma58g00450, Zosma58g00460, Zosma58g00810, Zosma5g00350, Zosma5g02150,
Zosma5g02180, Zosma5g02190, Zosma5g02200, Zosma5g02350, Zosma5g03030, Zosma60g00270, Zosma60g00440, Zosma61g00060, Zosma623g00010, Zosma62g00060, Zosma62g00140, Zosma63g00250, Zosma64g00250, Zosma64g00870, Zosma65g00370, Zosma65g00580, Zosma65g00690, Zosma65g00940, Zosma674g00010, Zosma67g00380, Zosma68g00420, Zosma69g00360, Zosma6g00170, Zosma6g00890, Zosma6g01590,
Zosma6g01810, Zosma6g01820, Zosma71g00450, Zosma71g00490, Zosma721g00040, Zosma72g00450, Zosma738g00030, Zosma74g00270, Zosma74g00660, Zosma75g00730, Zosma761g00010, Zosma76g00090, Zosma76g00680, Zosma76g01130, Zosma77g00500, Zosma79g00170, Zosma79g00490, Zosma79g00610, Zosma7g01490, Zosma7g01500, Zosma80g00090, Zosma80g00250, Zosma80g00360, Zosma81g00540, Zosma81g01060,
Zosma82g00150, Zosma82g00300, Zosma83g00030, Zosma83g00120, Zosma83g00610, Zosma84g00350, Zosma85g00080, Zosma85g00110, Zosma85g00700, Zosma86g00180, Zosma86g00610, Zosma87g00290, Zosma87g00300, Zosma87g00590, Zosma88g00220, Zosma89g00050, Zosma89g00940, Zosma8g00330, Zosma8g00420, Zosma8g01270, Zosma8g01970, Zosma91g00180, Zosma94g00040, Zosma94g00210, Zosma94g00300,
Zosma94g00440, Zosma95g00380, Zosma981g00030, Zosma98g00460, Zosma99g00050, Zosma99g00700, Zosma9g00100, Zosma9g00110, Zosma9g00120, Zosma9g01080
